1-deoxy-D-xylulose 5-phosphate biosynthesis in Mycolicibacterium neworleansense

Class: Metabolic intermediate biosynthesis. Proteins placed by automatic annotation (unreviewed entries).

Sub-pathway: 1-deoxy-D-xylulose 5-phosphate from D-glyceraldehyde 3-phosphate and pyruvate
Step 1 of 1: 1-deoxy-D-xylulose-5-phosphate synthase (EC 2.2.1.7). Genes: dxs (BN2156_01707, A0A0H5RM80)
  D-glyceraldehyde 3-phosphate + pyruvate + H(+) = 1-deoxy-D-xylulose 5-phosphate + CO2 [RHEA:12605]
